MapMan bin: Secondary metabolism > phenolics > p-coumaroyl-CoA biosynthesis > p-coumarate:CoA ligase (4CL)
Species: Dioscorea dumetorum
Database: MapMan bin assignment (PLAZA 5.0)
Identifier: 9.2.1.3
Parent bin: Secondary metabolism > phenolics > p-coumaroyl-CoA biosynthesis

Genes assigned to this bin (4):
- DDU103G0001
- DDU461G0007
- DDU550G0092
- DDU612G0076
